Organism: Rattus norvegicus (translated from human by orthology)
Evidence: text mining, prediction, high-throughput screens or automatic expansion of pathway diagrams; not curated as such by hand

Text-mined or predicted regulation:
Transcription factors without a cited paper, each regulates transcription of [this gene product]: A0A8I5ZMQ8, Esr1, Ets1, Fos, Mitf, Runx1 [PAZAR, DoRothEA confidence D]

Target: A6KGJ8
Identifier: A6KGJ8